Methylglyoxal degradation in Eimeria tenella

Class: Secondary metabolite metabolism. Proteins placed by automatic annotation (unreviewed entries).

Sub-pathway: (R)-lactate from methylglyoxal
Step 1 of 2: lactoylglutathione lyase (EC 4.4.1.5). Genes: ETH_00003665 (U6KTF3)
  (R)-S-lactoylglutathione = methylglyoxal + glutathione [RHEA:19069]
